Organism: Flavobacterium sangjuense. Proteins placed by automatic annotation (unreviewed entries).

Member: ribonucleoside-diphosphate reductase (EC 1.17.4.1). Genes: nrdA (GS03_00396, A0A4P7PST9)
  a 2'-deoxyribonucleoside 5'-diphosphate + [thioredoxin]-disulfide + H2O = a ribonucleoside 5'-diphosphate + [thioredoxin]-dithiol [RHEA:23252]
Other members. Genes: nrdB (GS03_00397, A0A4V1CBR6)

Pathway: DNA replication (genetic information processing) in Flavobacterium sangjuense.
